One subsystem of Path2Models BMID000000140699, a genome-scale metabolic model of Micromonospora sp. (strain L5): 3 reactions and 3 genes.
The model assigns no subsystems; reactions are grouped by the KEGG pathway of their KEGG reaction, so a group may be only a fragment of its pathway. Arrows are two-way because the pipeline did not curate directions.

1. L-Valine:2-oxoglutarate aminotransferase, EC 2.6.1.42, 2.6.1.6
   3-methyl-2-oxobutanoate + L-glutamate <-> L-valine zwitterion + 2-oxoglutarate  (intracellular)
   Genes: ML5_1555 or ML5_0206 or MetaCyc_GHVN_1579_MONOMER
   KEGG R01214

2. L-Isoleucine:2-oxoglutarate aminotransferase, EC 2.6.1.42, 2.6.1.67
   2-oxoglutarate + L-isoleucine zwitterion <-> (S)-3-methyl-2-oxovalerate + L-glutamate  (intracellular)
   Genes: ML5_1555 or MetaCyc_GHVN_1579_MONOMER
   KEGG R02199

3. L-Leucine:2-oxoglutarate aminotransferase, EC 2.6.1.42, 2.6.1.6, 2.6.1.67
   4-methyl-2-oxopentanoate + L-glutamate <-> L-leucine zwitterion + 2-oxoglutarate  (intracellular)
   Genes: ML5_1555 or MetaCyc_GHVN_1579_MONOMER
   KEGG R01090

Subsystem: Glucosinolate biosynthesis